Carbon fixation in photosynthetic organisms - Streptococcus suivaginalis
KEGG pathway ssuv00710
Organism: Streptococcus suivaginalis (Prokaryotes > Bacteria > Bacilli > Streptococcus)
Genes are placed on KEGG's reference pathway by orthology. The organism may not use every step.
Only part of this genome's gene assignments is listed here.
Class: Metabolism > Energy metabolism

Reactions
- 3-Phospho-D-glyceroyl phosphate => D-Glyceraldehyde 3-phosphate. D-Glyceraldehyde 3-phosphate + Orthophosphate + NAD+ <=> 3-Phospho-D-glyceroyl phosphate + NADH + H+ (R01061, EC 1.2.1.12). Catalysed by glyceraldehyde 3-phosphate dehydrogenase (phosphorylating): gap (PXH68_00760).
- D-Glyceraldehyde 3-phosphate <=> Glycerone phosphate (R01015, EC 5.3.1.1). Catalysed by triosephosphate isomerase (TIM): tpiA (PXH68_02805).
- D-Fructose 6-phosphate + D-Glyceraldehyde 3-phosphate <=> D-Erythrose 4-phosphate + D-Xylulose 5-phosphate (R01067, EC 2.2.1.1). Catalysed by transketolase: tkt (PXH68_08925).
- Sedoheptulose 7-phosphate + D-Glyceraldehyde 3-phosphate <=> D-Ribose 5-phosphate + D-Xylulose 5-phosphate (R01641, EC 2.2.1.1). Catalysed by transketolase: tkt.
- D-Ribose 5-phosphate <=> D-Ribulose 5-phosphate (R01056, EC 5.3.1.6). Catalysed by ribose 5-phosphate isomerase A: rpiA (PXH68_03385).
- D-Xylulose 5-phosphate => D-Ribulose 5-phosphate. D-Ribulose 5-phosphate <=> D-Xylulose 5-phosphate (R01529, EC 5.1.3.1). Catalysed by ribulose-phosphate 3-epimerase: rpe (PXH68_08650).
- Phosphoenolpyruvate => Oxaloacetate. Orthophosphate + Oxaloacetate <=> H2O + Phosphoenolpyruvate + CO2 (R00345, EC 4.1.1.31). Catalysed by phosphoenolpyruvate carboxylase: ppc (PXH68_02785).
